Steroid biosynthesis - Clinocottus analis (woolly sculpin)
KEGG pathway cana00100
Organism: Clinocottus analis (woolly sculpin) (Eukaryotes > Animals > Fishes > other Teleostei)
Derived from the reference map by orthology, which does not show that the pathway is active here.
Class: Metabolism > Lipid metabolism

[Cholesterol biosynthesis, FPP => cholesterol (module M00101, complete in this genome)]
1) trans,trans-Farnesyl diphosphate => Presqualene diphosphate. 2 trans,trans-Farnesyl diphosphate <=> Diphosphate + Presqualene diphosphate (R00702, EC 2.5.1.21). Catalysed by farnesyl-diphosphate farnesyltransferase: fdft1 (137785450).
2) Presqualene diphosphate => Squalene. Presqualene diphosphate + NADPH + H+ <=> Diphosphate + Squalene + NADP+ (R02872, EC 2.5.1.21). Catalysed by farnesyl-diphosphate farnesyltransferase: fdft1.
3) Squalene => (S)-2,3-Epoxysqualene. Squalene + Oxygen + [Reduced NADPH---hemoprotein reductase] <=> (S)-2,3-Epoxysqualene + [Oxidized NADPH---hemoprotein reductase] + H2O (R02874, EC 1.14.14.17). Catalysed by squalene monooxygenase: sqlea (137781381).
4) (S)-2,3-Epoxysqualene <=> Lanosterol (R03199, EC 5.4.99.7). Catalysed by lanosterol synthase: 137782712, 137783139.
5) Lanosterol => 4,4-Dimethyl-5alpha-cholesta-8,14,24-trien-3beta-ol. Lanosterol + 3 [Reduced NADPH---hemoprotein reductase] + 3 Oxygen <=> 4,4-Dimethyl-5alpha-cholesta-8,14,24-trien-3beta-ol + Formate + 3 [Oxidized NADPH---hemoprotein reductase] + 4 H2O (R05640, EC 1.14.14.154). Catalysed by sterol 14alpha-demethylase: cyp51a1 (137784684).
6) 4,4-Dimethyl-5alpha-cholesta-8,14,24-trien-3beta-ol => 14-Demethyllanosterol. 14-Demethyllanosterol + NADP+ <=> 4,4-Dimethyl-5alpha-cholesta-8,14,24-trien-3beta-ol + NADPH + H+ (R05639, EC 1.3.1.70). Catalysed by Delta14-sterol reductase: tm7sf2 (137802823); Delta14-sterol reductase (lamin-B receptor): lbr (137786046).
7) 14-Demethyllanosterol => 4alpha-Methylzymosterol-4-carboxylate. 14-Demethyllanosterol + 6 Ferrocytochrome b5 + 3 Oxygen + 6 H+ <=> 4alpha-Methylzymosterol-4-carboxylate + 6 Ferricytochrome b5 + 4 H2O (R07509, EC 1.14.18.9). Catalysed by methylsterol monooxygenase: msmo1 (137793081).
8) 4alpha-Methylzymosterol-4-carboxylate => 3-Keto-4-methylzymosterol. 4alpha-Methylzymosterol-4-carboxylate + NADP+ <=> 3-Keto-4-methylzymosterol + NADPH + H+ + CO2 (R07494, EC 1.1.1.170). Catalysed by sterol-4alpha-carboxylate 3-dehydrogenase (decarboxylating): nsdhl (137790650).
9) 3-Keto-4-methylzymosterol => 4alpha-Methylzymosterol. 3-Keto-4-methylzymosterol + NADPH + H+ <=> 4alpha-Methylzymosterol + NADP+ (R07495, EC 1.1.1.270). Catalysed by 17beta-estradiol 17-dehydrogenase / 3beta-hydroxysteroid 3-dehydrogenase: 137782034, hsd17b7 (137795530).
10) 4alpha-Methylzymosterol => 4alpha-Carboxy-5alpha-cholesta-8,24-dien-3beta-ol. 4alpha-Methylzymosterol + 6 Ferrocytochrome b5 + 3 Oxygen + 6 H+ <=> 4alpha-Carboxy-5alpha-cholesta-8,24-dien-3beta-ol + 6 Ferricytochrome b5 + 4 H2O (R12403, EC 1.14.18.9). Catalysed by methylsterol monooxygenase: msmo1.
11) 4alpha-Carboxy-5alpha-cholesta-8,24-dien-3beta-ol => Zymosterone. 4alpha-Carboxy-5alpha-cholesta-8,24-dien-3beta-ol + NADP+ <=> Zymosterone + NADPH + H+ + CO2 (R12404, EC 1.1.1.170). Catalysed by sterol-4alpha-carboxylate 3-dehydrogenase (decarboxylating): nsdhl.
12) Zymosterone => Zymosterol. Zymosterone + NADPH + H+ <=> Zymosterol + NADP+ (R12405, EC 1.1.1.270). Catalysed by 17beta-estradiol 17-dehydrogenase / 3beta-hydroxysteroid 3-dehydrogenase: 137782034, hsd17b7.
13) Zymosterol <=> 5alpha-Cholest-8-en-3beta-ol. Zymosterol + NADPH + H+ <=> 5alpha-Cholest-8-en-3beta-ol + NADP+ (R07498, EC 1.3.1.72). Catalysed by Delta24-sterol reductase: dhcr24 (137795416).
14) 5alpha-Cholest-8-en-3beta-ol => Lathosterol. Lathosterol <=> 5alpha-Cholest-8-en-3beta-ol (R03353, EC 5.3.3.5). Catalysed by cholestenol Delta-isomerase: ebp (137800793).
15) Lathosterol => 7-Dehydrocholesterol. Lathosterol + 2 Ferrocytochrome b5 + Oxygen + 2 H+ <=> 7-Dehydrocholesterol + 2 Ferricytochrome b5 + 2 H2O (R07215, EC 1.14.19.20). Catalysed by Delta7-sterol 5-desaturase: sc5d (137802815), 137803815.
16) 7-Dehydrocholesterol => Cholesterol. Cholesterol + NAD+ <=> 7-Dehydrocholesterol + NADH + H+ (R01451, EC 1.3.1.21). Catalysed by 7-dehydrocholesterol reductase: dhcr7 (137780691). Alternatively: Cholesterol + NADP+ <=> 7-Dehydrocholesterol + NADPH + H+ (R01456, EC 1.3.1.21). Catalysed by 7-dehydrocholesterol reductase: dhcr7.

[Cholecalciferol biosynthesis (module M00103, complete in this genome)]
1) 7-Dehydrocholesterol => Vitamin D3. 7-Dehydrocholesterol + hn <=> Vitamin D3 (R03311). Non-enzymatic.
2) Vitamin D3 => Calcidiol. Calcidiol + [Oxidized NADPH---hemoprotein reductase] + H2O <=> Vitamin D3 + [Reduced NADPH---hemoprotein reductase] + Oxygen (R03611, EC 1.14.14.24). Catalysed by vitamin D 25-hydroxylase: cyp2r1 (137798974).
3) Calcidiol => Calcitriol. Calcidiol + 2 Reduced adrenal ferredoxin + 2 H+ + Oxygen <=> Calcitriol + Oxidized adrenal ferredoxin + H2O (R03610, EC 1.14.15.18). Catalysed by calcidiol 1-monooxygenase (25-hydroxyvitamin D3 1alpha-hydroxylase): cyp27b1 (137796239).

[Further reactions]
- Obtusifoliol => 4alpha-Methyl-5alpha-ergosta-8,14,24(28)-trien-3beta-ol. Obtusifoliol + 3 [Reduced NADPH---hemoprotein reductase] + 3 Oxygen <=> 4alpha-Methyl-5alpha-ergosta-8,14,24(28)-trien-3beta-ol + Formate + 3 [Oxidized NADPH---hemoprotein reductase] + 4 H2O (R05731, EC 1.14.14.154). Catalysed by sterol 14alpha-demethylase: cyp51a1.
- 4alpha-Methyl-5alpha-ergosta-8,14,24(28)-trien-3beta-ol => 4alpha-Methylfecosterol. 4alpha-Methyl-5alpha-ergosta-8,14,24(28)-trien-3beta-ol + NADPH + H+ <=> 4alpha-Methylfecosterol + NADP+ (R07483, EC 1.3.1.70). Catalysed by Delta14-sterol reductase: tm7sf2.
- 4alpha-Methylfecosterol <=> 24-Methylenelophenol (R07484, EC 5.3.3.5). Catalysed by cholestenol Delta-isomerase: ebp.
- Delta7-Avenasterol => 5-Dehydroavenasterol. Delta7-Avenasterol + 2 Ferrocytochrome b5 + Oxygen + 2 H+ <=> 5-Dehydroavenasterol + 2 Ferricytochrome b5 + 2 H2O (R07486, EC 1.14.19.20). Catalysed by Delta7-sterol 5-desaturase: sc5d, 137803815.
- 5-Dehydroavenasterol <=> Isofucosterol (R07487, EC 1.3.1.21). Catalysed by 7-dehydrocholesterol reductase: dhcr7.
- Isofucosterol => beta-Sitosterol. Isofucosterol + NADPH + H+ <=> beta-Sitosterol + NADP+ (R07488, EC 1.3.1.-). Catalysed by Delta24-sterol reductase: dhcr24.
- Episterol => 5-Dehydroepisterol. Episterol + 2 Ferrocytochrome b5 + Oxygen + 2 H+ <=> 5-Dehydroepisterol + 2 Ferricytochrome b5 + 2 H2O (R07491, EC 1.14.19.20). Catalysed by Delta7-sterol 5-desaturase: sc5d, 137803815.
- 5-Dehydroepisterol <=> 24-Methylenecholesterol (R07492, EC 1.3.1.21). Catalysed by 7-dehydrocholesterol reductase: dhcr7.
- 24-Methylenecholesterol => Campesterol. 24-Methylenecholesterol + NADPH + H+ <=> Campesterol + NADP+ (R07493, EC 1.3.1.-). Catalysed by Delta24-sterol reductase: dhcr24.
- Episterol => 5,7,24(28)-Ergostatrienol. Episterol + 2 Ferrocytochrome b5 + Oxygen + 2 H+ <=> 5,7,24(28)-Ergostatrienol + 2 Ferricytochrome b5 + 2 H2O (R07505). Catalysed by Delta7-sterol 5-desaturase: sc5d, 137803815.
- 24-Methylenecholesterol => 24-epi-Campesterol. 24-Methylenecholesterol + NADPH + H+ <=> 24-epi-Campesterol + NADP+ (R11096, EC 1.3.1.-). Catalysed by Delta24-sterol reductase: dhcr24.
- Lanosterol <=> 24,25-Dihydrolanosterol. Lanosterol + NADPH + H+ <=> 24,25-Dihydrolanosterol + NADP+ (R03689, EC 1.3.1.72). Catalysed by Delta24-sterol reductase: dhcr24.
- Lanosterol => 4,4-Dimethyl-5alpha-cholesta-8,14,24-trien-3beta-ol. Lanosterol + 6 Reduced ferredoxin + 6 H+ + 3 Oxygen <=> 4,4-Dimethyl-5alpha-cholesta-8,14,24-trien-3beta-ol + Formate + 6 Oxidized ferredoxin + 4 H2O (R12323, EC 1.14.15.36). Catalysed by sterol 14alpha-demethylase: cyp51a1.
- 14-Demethyllanosterol <=> 4,4-Dimethyl-5alpha-cholesta-8-en-3beta-ol. 14-Demethyllanosterol + NADPH + H+ <=> 4,4-Dimethyl-5alpha-cholesta-8-en-3beta-ol + NADP+ (R07499, EC 1.3.1.72). Catalysed by Delta24-sterol reductase: dhcr24.
- Zymosterol <=> 5alpha-Cholesta-7,24-dien-3beta-ol (R04804, EC 5.3.3.5). Catalysed by cholestenol Delta-isomerase: ebp.
- 7-Dehydrodesmosterol <=> 7-Dehydrocholesterol. 7-Dehydrodesmosterol + NADPH + H+ <=> 7-Dehydrocholesterol + NADP+ (R07507, EC 1.3.1.72). Catalysed by Delta24-sterol reductase: dhcr24.
- Lathosterol <=> 5alpha-Cholesta-7,24-dien-3beta-ol. Lathosterol + NADP+ <=> 5alpha-Cholesta-7,24-dien-3beta-ol + NADPH + H+ (R05703, EC 1.3.1.72). Catalysed by Delta24-sterol reductase: dhcr24.
- Cholesterol <=> Desmosterol. Cholesterol + NADP+ <=> Desmosterol + H+ + NADPH (R01457, EC 1.3.1.72). Catalysed by Delta24-sterol reductase: dhcr24.
- Cholesterol <=> Cholesterol ester. Acyl-CoA + Cholesterol <=> CoA + Cholesterol ester (R01461, EC 2.3.1.26). Catalysed by sterol O-acyltransferase: soat1 (137794544), soat2 (137796733).
- Cholesterol ester => Cholesterol. Cholesterol ester + H2O <=> Cholesterol + Fatty acid (R01462, EC 3.1.1.13). Catalysed by lysosomal acid lipase/cholesteryl ester hydrolase: lipf (137801848); bile salt-stimulated lipase: 137783651, 137783700, 137783740, 137803314.
- Calcidiol => Secalciferol. Calcidiol + 2 Reduced adrenal ferredoxin + 2 H+ + Oxygen <=> Secalciferol + 2 Oxidized adrenal ferredoxin + H2O (R09516, EC 1.14.15.16). Catalysed by vitamin D3 24-hydroxylase: cyp24a1 (137796751).
- Calcitriol => Calcitetrol. Calcitriol + 2 Reduced adrenal ferredoxin + 2 H+ + Oxygen <=> Calcitetrol + 2 Oxidized adrenal ferredoxin + H2O (R09515, EC 1.14.15.16). Catalysed by vitamin D3 24-hydroxylase: cyp24a1.

[Compounds on the reference map, across all species]
Cholesterol; trans,trans-Farnesyl diphosphate; Squalene; (S)-2,3-Epoxysqualene; 7-Dehydrocholesterol; Lathosterol; Calcidiol; Calcitriol; Ergosterol; Lanosterol; beta-Sitosterol; Campesterol; Desmosterol; Cycloartenol; Obtusifoliol; Cycloeucalenol; Cholesterol ester; Presqualene diphosphate; 5alpha-Cholest-8-en-3beta-ol; Fecosterol; 4alpha-Methylzymosterol; 7-Dehydrodesmosterol; 14-Demethyllanosterol; 24,25-Dihydrolanosterol; Zymosterol; 5alpha-Cholesta-7,24-dien-3beta-ol; Ergosta-5,7,22,24(28)-tetraen-3beta-ol; Vitamin D2; Stigmasterol; Vitamin D3; Secalciferol; Brassicasterol; Isofucosterol; 24-Methylidenecycloartanol; 4,4-Dimethyl-5alpha-cholesta-8,14,24-trien-3beta-ol; 4alpha-Methyl-5alpha-ergosta-8,14,24(28)-trien-3beta-ol; 24-Methylenelophenol; 24-Ethylidenelophenol; 4alpha-Methylfecosterol; Episterol; 5-Dehydroepisterol; 24-Methylenecholesterol; Delta7-Avenasterol; 5-Dehydroavenasterol; 4alpha-Methylzymosterol-4-carboxylate; 3-Keto-4-methylzymosterol; 4,4-Dimethyl-5alpha-cholesta-8-en-3beta-ol; Calcitetrol; 24-epi-Campesterol; 4alpha-Carboxy-5alpha-cholesta-8,24-dien-3beta-ol; 3beta-Hydroxy-4beta,14alpha-dimethyl-9beta,19-cyclo-5alpha-ergost-24(24(1))-en-4alpha-carboxylate; 3beta-Hydroxyergosta-7,24(24(1))-dien-4alpha-carboxylate; 4alpha-Carboxy-stigmasta-7,24(24(1))-dien-3beta-ol; Cycloeucalenone; Episterone; Avenastenone; Zymosterone

[Modules complete in this genome]
- Cholecalciferol biosynthesis (M00103)
- Cholesterol biosynthesis, FPP => cholesterol (M00101)

[Related pathways]
- Primary bile acid biosynthesis; Steroid hormone biosynthesis; Terpenoid backbone biosynthesis
